Insect hormone biosynthesis - Anopheles gambiae (malaria mosquito)
KEGG pathway aga00981
Organism: Anopheles gambiae (malaria mosquito) (Eukaryotes > Animals > Insects > Diptera)
Derived from the reference map by orthology, which does not show that the pathway is active here.
Class: Metabolism > Metabolism of terpenoids and polyketides

## Molting hormone biosynthesis, insects, 2,22,25-trideoxyecdysone => ecdysone => 20-hydroxyecdysone (module M01013, complete in this genome)
1. 2,22,25-Trideoxyecdysone <=> 2,22-Dideoxyecdysone (R08133, EC 1.14.-.-). Catalysed by ecdysteroid 25-hydroxylase: 1278717.
2. 2,22-Dideoxyecdysone => 2-Deoxyecdysone. 2,22-Dideoxyecdysone + Oxygen + 2 Reduced adrenal ferredoxin + 2 H+ <=> 2-Deoxyecdysone + 2 Oxidized adrenal ferredoxin + H2O (R08134, EC 1.14.15.44). Catalysed by 3-dehydro-2,22-dideoxyecdysone 22-hydroxylase: dib (1276664).
3. 2-Deoxyecdysone <=> Ecdysone (R08135, EC 1.14.-.-). Catalysed by ecdysteroid 2-hydroxylase: sad (1271975).
4. Ecdysone => 20-Hydroxyecdysone. Ecdysone + Reduced acceptor + Oxygen <=> 20-Hydroxyecdysone + Acceptor + H2O (R02374, EC 1.14.99.22). Catalysed by ecdysone 20-monooxygenase: shd (1273531).

## Juvenile hormone biosynthesis, insects, farnesyl-PP => juvenile hormone III (module M01047, partly present)
1. trans,trans-Farnesyl diphosphate => (2E,6E)-Farnesol. trans,trans-Farnesyl diphosphate + 2 H2O <=> (2E,6E)-Farnesol + 2 Orthophosphate (R08144, EC 3.1.3.-). Catalysed by farnesyl diphosphate phosphatase: 1272177, 1276646, 1279406, 1279429.
2. (2E,6E)-Farnesol => 2-trans,6-trans-Farnesal. (2E,6E)-Farnesol + NADP+ <=> 2-trans,6-trans-Farnesal + NADPH + H+ (R03264, EC 1.1.1.216). Catalysed by NADP+-dependent farnesol dehydrogenase: 1276182, 1276185, 1276330, 3289985, 4397777.
3. 2-trans,6-trans-Farnesal => Farnesoic acid. 2-trans,6-trans-Farnesal + NAD+ + H2O <=> Farnesoic acid + NADH + H+ (R08146, EC 1.2.1.3). Catalysed by aldehyde dehydrogenase (NAD+): 1274242, Aldh (1274323), 1279360.
4. Farnesoic acid => Methyl farnesoate. Farnesoic acid + S-Adenosyl-L-methionine <=> Methyl farnesoate + S-Adenosyl-L-homocysteine (R08147, EC 2.1.1.325). Catalysed by juvenile hormone-III synthase: jhamt (1274971).
5. Methyl farnesoate => Juvenile hormone III. Reaction R08148. No gene is listed for this step.
6. From the product of step 3: Farnesoic acid => Juvenile hormone III acid. Reaction R10925. No gene is listed for this step.
7. Juvenile hormone III acid => Juvenile hormone III. Juvenile hormone III acid + S-Adenosyl-L-methionine <=> Juvenile hormone III + S-Adenosyl-L-homocysteine (R08151, EC 2.1.1.325). Catalysed by juvenile hormone-III synthase: jhamt.

## Further reactions
  Juvenile hormone III => Juvenile hormone III acid. Juvenile hormone III + H2O <=> Juvenile hormone III acid + Methanol (R08149, EC 3.1.1.59). Catalysed by juvenile-hormone esterase: 4576396, 1276501, 4576397, 4576394.
  Juvenile hormone III acid => (10S)-Juvenile hormone III acid diol. Juvenile hormone III acid + H2O <=> (10S)-Juvenile hormone III acid diol (R08152). Catalysed by juvenile hormone epoxide hydrolase: 1275529, 3291782, 3291783.
  Juvenile hormone III => (10S)-Juvenile hormone III diol. Juvenile hormone III + H2O <=> (10S)-Juvenile hormone III diol (R08153). Catalysed by juvenile hormone epoxide hydrolase: 1275529, 3291782, 3291783.
  (10S)-Juvenile hormone III diol => (10S)-Juvenile hormone III acid diol. (10S)-Juvenile hormone III diol + H2O <=> (10S)-Juvenile hormone III acid diol + Methanol (R08150, EC 3.1.1.59). Catalysed by juvenile-hormone esterase: 4576396, 1276501, 4576397, 4576394.
  Cholesterol => 7-Dehydrocholesterol. Cholesterol + Oxygen + NADH + H+ <=> 7-Dehydrocholesterol + NAD+ + 2 H2O (R11007, EC 1.14.19.21). Catalysed by cholesterol 7-desaturase: nvd (1270530).
  7-Dehydrocholesterol <=> 14alpha-Hydroxy-5beta-cholest-7-ene-3,6-dione (R08132). Catalysed by cytochrome P450 family 307 subfamily A: spo (1270531), 1275527.
  14alpha-Hydroxy-5beta-cholest-7-ene-3,6-dione <=> 2,22-Dideoxy-3-dehydroecdysone (R08136, EC 1.14.-.-). Catalysed by ecdysteroid 25-hydroxylase: 1278717.
  2,22-Dideoxy-3-dehydroecdysone => 3-Dehydro-2-deoxyecdysone. 2,22-Dideoxy-3-dehydroecdysone + Oxygen + 2 Reduced adrenal ferredoxin + 2 H+ <=> 3-Dehydro-2-deoxyecdysone + 2 Oxidized adrenal ferredoxin + H2O (R08138, EC 1.14.15.44). Catalysed by 3-dehydro-2,22-dideoxyecdysone 22-hydroxylase: dib.
  3-Dehydro-2-deoxyecdysone <=> 3-Dehydroecdysone (R08139, EC 1.14.-.-). Catalysed by ecdysteroid 2-hydroxylase: sad.
  Cholesterol => 7-Dehydrocholesterol. Cholesterol + Oxygen + NADPH + H+ <=> 7-Dehydrocholesterol + NADP+ + 2 H2O (R11008, EC 1.14.19.21). Catalysed by cholesterol 7-desaturase: nvd.

## Modules complete in this genome
  Molting hormone biosynthesis, insects, 2,22,25-trideoxyecdysone => ecdysone => 20-hydroxyecdysone (M01013)
